A KEGG organism pathway
Organism: Pigmentibacter sp. JX0631 (Prokaryotes > Bacteria > Bdellovibrionota > Pigmentibacter)
The steps and any description are KEGG's general ones. This genome's genes are matched to them by orthology.

Genes
  QEJ31_15430: S1 RNA-binding domain-containing protein [K02945]
  QEJ31_15435: 30S ribosomal protein S1 [K02945]
  rpsB (QEJ31_11640): 30S ribosomal protein S2 [K02967]
  rpsC (QEJ31_03875): 30S ribosomal protein S3 [K02982]
  rpsD (QEJ31_13155): 30S ribosomal protein S4 [K02986]
  rpsE (QEJ31_03925): 30S ribosomal protein S5 [K02988]
  rpsF (QEJ31_02245): 30S ribosomal protein S6 [K02990]
  rpsG (QEJ31_01880): 30S ribosomal protein S7 [K02992]
  rpsH (QEJ31_03910): 30S ribosomal protein S8 [K02994]
  rpsI (QEJ31_09505): 30S ribosomal protein S9 [K02996]
  rpsJ (QEJ31_03840): 30S ribosomal protein S10 [K02946]
  rpsK (QEJ31_03965): 30S ribosomal protein S11 [K02948]
  rpsL (QEJ31_01875): 30S ribosomal protein S12 [K02950]
  rpsM (QEJ31_03960): 30S ribosomal protein S13 [K02952]
  QEJ31_03905: type Z 30S ribosomal protein S14 [K02954]
  rpsO (QEJ31_03740): 30S ribosomal protein S15 [K02956]
  rpsP (QEJ31_04695): 30S ribosomal protein S16 [K02959]
  rpsQ (QEJ31_03890): 30S ribosomal protein S17 [K02961]
  rpsR (QEJ31_12295): 30S ribosomal protein S18 [K02963]
  rpsS (QEJ31_03865): 30S ribosomal protein S19 [K02965]
  rpsT (QEJ31_04700): 30S ribosomal protein S20 [K02968]
  rpsU (QEJ31_04075): 30S ribosomal protein S21 [K02970]
  rplA (QEJ31_03815): 50S ribosomal protein L1 [K02863]
  rplB (QEJ31_03860): 50S ribosomal protein L2 [K02886]
  rplC (QEJ31_03845): 50S ribosomal protein L3 [K02906]
  rplD (QEJ31_03850): 50S ribosomal protein L4 [K02926]
  rplE (QEJ31_03900): 50S ribosomal protein L5 [K02931]
  rplF (QEJ31_03915): 50S ribosomal protein L6 [K02933]
  rplL (QEJ31_03825): 50S ribosomal protein L7/L12 [K02935]
  rplI (QEJ31_02235): 50S ribosomal protein L9 [K02939]
  rplJ (QEJ31_03820): 50S ribosomal protein L10 [K02864]
  rplK (QEJ31_03810): 50S ribosomal protein L11 [K02867]
  rplM (QEJ31_09500): 50S ribosomal protein L13 [K02871]
  rplN (QEJ31_03895): 50S ribosomal protein L14 [K02874]
  rplO (QEJ31_03935): 50S ribosomal protein L15 [K02876]
  rplP (QEJ31_03880): 50S ribosomal protein L16 [K02878]
  rplQ (QEJ31_03975): 50S ribosomal protein L17 [K02879]
  rplR (QEJ31_03920): 50S ribosomal protein L18 [K02881]
  rplS (QEJ31_06260): 50S ribosomal protein L19 [K02884]
  rplT (QEJ31_06270): 50S ribosomal protein L20 [K02887]
  rplU (QEJ31_09260): 50S ribosomal protein L21 [K02888]
  QEJ31_03855: 50S ribosomal protein L23 [K02892]
  QEJ31_10690: 50S ribosomal protein L25 [K02897]
  rpmA (QEJ31_09265): 50S ribosomal protein L27 [K02899]
  rpmB (QEJ31_14035): 50S ribosomal protein L28 [K02902]
  rpmD (QEJ31_03930): 50S ribosomal protein L30 [K02907]
  rpmE (QEJ31_05840): 50S ribosomal protein L31 [K02909]
  rpmG (QEJ31_01645): 50S ribosomal protein L33 [K02913]
  rpmH (QEJ31_09730): 50S ribosomal protein L34 [K02914]
  QEJ31_06275: 50S ribosomal protein L35 [K02916]
  rpmJ (QEJ31_03955): 50S ribosomal protein L36 [K02919]

Name of this pathway: Ribosome - Pigmentibacter sp. JX0631
KEGG pathway pij03010
Class: Genetic Information Processing > Translation
